Pediococcus pentosaceus VITA-PK1

Carbohydrate-active enzymes of this genome, by CAZy family (locus or protein name [GenBank protein]).
Taxonomy ID: 1255
Lineage: cellular organisms; Bacteria; Bacillati; Bacillota; Bacilli; Lactobacillales; Lactobacillaceae; Pediococcus
Glycoside Hydrolases (GH) in 14 proteins; GlycosylTransferases (GT) in 23 proteins; Carbohydrate Esterases (CE) in 2 proteins; Carbohydrate-Binding Modules (CBM) in 5 proteins

GH1
  ACF0HX_01710 [XID86306.1]
  ACF0HX_03395 [XID86592.1]
  ACF0HX_02420 [XID86419.1]
GH2
  ACF0HX_02065 [XID86367.1]
GH13
  ACF0HX_03230 (TreC) [XID86563.1]
GH25
  ACF0HX_00165 [XID86037.1]
GH65
  ACF0HX_07385 [XID85783.1]
GH73
  ACF0HX_00815 [XID86151.1]
  ACF0HX_05370 [XID86764.1]
GH126
  ACF0HX_01520 (fragment) [XID86273.1]
  ACF0HX_01525 (fragment) [XID86274.1]
GH170
  ACF0HX_01945 [XID86344.1]
GHnc
  ACF0HX_07280 [XID85763.1]
GT2
  ACF0HX_02315 (fragment) [XID86406.1]
  ACF0HX_04225 [XID85240.1]
  ACF0HX_00215 [XID86047.1]
  ACF0HX_03760 [XID86658.1]
  ACF0HX_02425 [XID86420.1]
  ACF0HX_02320 (fragment) [XID86407.1]
  ACF0HX_04235 [XID85242.1]
  ACF0HX_01500 [XID86269.1]
  ACF0HX_03765 [XID86659.1]
  ACF0HX_00220 [XID86048.1]
GT4
  ACF0HX_00040 [XID86016.1]
  ACF0HX_00240 (Cps2T) [XID86052.1]
  ACF0HX_01970 [XID86349.1]
  ACF0HX_02670 [XID86465.1]
  ACF0HX_01975 [XID86350.1]
  ACF0HX_00035 [XID86015.1]
GT8+GT8
  ACF0HX_02015 [XID86358.1]
GT26
  ACF0HX_04620 [XID85307.1]
GT28
  ACF0HX_06345 (MurG) [XID85592.1]
GT51
  ACF0HX_08540 [XID86778.1]
GT119
  ACF0HX_06505 [XID85622.1]
  ACF0HX_05695 [XID85490.1]
GTnc
  ACF0HX_00230 [XID86050.1]
CE9
  ACF0HX_03505 (NagA) [XID86613.1]
  ACF0HX_04610 (NagA) [XID85305.1]
CBM50
  ACF0HX_05480 [XID85455.1]
  ACF0HX_02875 [XID86501.1]
  ACF0HX_06870 [XID85686.1]
CBM50+CBM50
  ACF0HX_06465 [XID85614.1]
CBM50+GHnc
  ACF0HX_05475 [XID85454.1]